Heme O biosynthesis in Halomonas alimentaria

Class: Porphyrin-containing compound metabolism. Proteins placed by automatic annotation (unreviewed entries).

Sub-pathway: heme O from protoheme
Step 1 of 1: heme o synthase (EC 2.5.1.141). Genes: cyoE (GRB96_11175, A0A7X4W8H8)
  heme b + (2E,6E)-farnesyl diphosphate + H2O = Fe(II)-heme o + diphosphate [RHEA:28070]
